A KEGG organism pathway
Organism: Corallococcus macrosporus HW-1 (Prokaryotes > Bacteria > Myxococcota > Corallococcus)
Projected from a reference pathway through KEGG orthologs, so not all of it need apply to this organism.

Interactions and regulation (reference wiring, genes placed by orthology)
Key: -> activation, -| inhibition, => induced expression, =| repressed expression, --- binding, -+- dissociation, ..> indirect effect, -/- lost interaction, ... state change.
Orthophosphate is linked to LILAB_31840 [phoR]/LILAB_02050 [phoR]/LILAB_16335 [phoR] (relation type not given)
LILAB_31840 [phoR]/LILAB_02050 [phoR]/LILAB_16335 [phoR] -> LILAB_31875 [phoB]/LILAB_31835 [phoB] (phosphorylation)
LILAB_05150 [narL] => LILAB_35275 [narI]
Orthophosphate is linked to LILAB_14485 [senX3] (relation type not given)
Copper is linked to LILAB_35995 [cusS] (relation type not given)
LILAB_07860 [vicK]/LILAB_05590 [vicK] -> LILAB_35015 [vicR] (phosphorylation)
Zinc cation/Lead is linked to LILAB_29115 [zraS] group (LILAB_29115 [zraS], LILAB_03250 [zraS], LILAB_02970 [zraS], LILAB_06400 [zraS], LILAB_16225 [zraS], LILAB_24490 [zraS], LILAB_29355 [zraS], LILAB_29365 [zraS], LILAB_33585 [zraS], LILAB_29470 [zraS]) (relation type not given)
LILAB_29115 [zraS] group -> LILAB_02505 [zraR] group (LILAB_02505 [zraR], LILAB_03245 [zraR], LILAB_30920 [zraR], LILAB_29465 [zraR], LILAB_20255 [zraR], LILAB_16895 [zraR], LILAB_28325 [zraR]) (phosphorylation)
Nitrogen is linked to LILAB_02645 [ntrY] (relation type not given)
LILAB_02645 [ntrY] -> LILAB_02650 [ntrX] (phosphorylation)
LILAB_02650 [ntrX] => LILAB_27860 [nifA]
LILAB_04410 [glnG]/LILAB_26630 [glnG] => LILAB_04155 [glnA]/LILAB_35630 [glnA]
LILAB_36375 [atoC] group (LILAB_36375 [atoC], LILAB_33590 [atoC], LILAB_02975 [atoC], LILAB_02765 [atoC], LILAB_04175 [atoC], LILAB_23850 [atoC], LILAB_29110 [atoC], LILAB_25760 [atoC], LILAB_04015 [atoC]) => LILAB_05250 [atoE]; LILAB_11485 [ACAT]/LILAB_27155 [ACAT]
LILAB_36415 [pilS] -> the complex of LILAB_36410 [pilR] + LILAB_03320 [rpoN] (phosphorylation)
the complex of LILAB_36410 [pilR] + LILAB_03320 [rpoN] => LILAB_36405 [pilA]
the complex of LILAB_13000 [cheA] group (LILAB_13000 [cheA], LILAB_11585 [cheA], LILAB_31740 [cheA], LILAB_28370 [cheA], LILAB_21125 [cheA], LILAB_16155 [cheA], LILAB_11650 [cheA], LILAB_28855 [cheA], LILAB_33705 [cheA]) + LILAB_12980 [mcp] group (LILAB_12980 [mcp], LILAB_11595 [mcp], LILAB_11655 [mcp], LILAB_04325 [mcp], LILAB_07565 [mcp], LILAB_21375 [mcp], LILAB_28375 [mcp]) + LILAB_11670 [cheW] group (LILAB_11670 [cheW], LILAB_12990 [cheW], LILAB_11590 [cheW], LILAB_11660 [cheW], LILAB_28870 [cheW], LILAB_31730 [cheW], LILAB_31735 [cheW], LILAB_33725 [cheW], LILAB_28380 [cheW], LILAB_21120 [cheW], LILAB_21100 [cheW]) -> LILAB_12995 [cheY] group (LILAB_12995 [cheY], LILAB_11580 [cheY], LILAB_16240 [cheY], LILAB_16135 [cheY], LILAB_31705 [cheY], LILAB_31745 [cheY], LILAB_11565 [cheY], LILAB_07355 [cheY], LILAB_16060 [cheY], LILAB_30475 [cheY]); LILAB_05210 [cheB] group (LILAB_05210 [cheB], LILAB_11610 [cheB], LILAB_16160 [cheB], LILAB_28850 [cheB], LILAB_31710 [cheB], LILAB_33685 [cheB]) (phosphorylation)
LILAB_05210 [cheB] group -| LILAB_12980 [mcp] group (demethylation)
LILAB_05215 [cheR] group (LILAB_05215 [cheR], LILAB_10885 [cheR], LILAB_11665 [cheR], LILAB_11605 [cheR], LILAB_28845 [cheR], LILAB_31715 [cheR], LILAB_33680 [cheR], LILAB_28385 [cheR], LILAB_16145 [cheR], LILAB_21105 [cheR]) -> LILAB_12980 [mcp] group (methylation)
LILAB_03710 [cph1] -> LILAB_03705 [rcp1] (phosphorylation)
LILAB_00995 [divK] -| LILAB_14795 [cckA] (indirect effect)
LILAB_11520 [regB]/LILAB_15320 [regB] -> LILAB_11515 [regA] group (LILAB_11515 [regA], LILAB_15315 [regA], LILAB_06385 [regA], LILAB_29145 [regA]) (phosphorylation)
LILAB_11515 [regA] group => LILAB_06850 [CYC]; LILAB_27860 [nifA]; LILAB_35175 [ccoNO]; LILAB_35170 [ccoQ]; LILAB_35165 [ccoP]; LILAB_11905 [cydA]; LILAB_11910 [cydB]

Genes
LILAB_31840: sensory box histidine kinase PhoR1 [K07636; EC 2.7.13.3]
LILAB_02050: sensor histidine kinase [K07636; EC 2.7.13.3]
LILAB_16335: sensor histidine kinase [K07636; EC 2.7.13.3]
LILAB_31875: phosphate regulon transcriptional regulatory protein PhoB [K07657]
LILAB_31835: DNA-binding response regulator PhoP1 [K07657]
LILAB_01820: putative alkaline phosphatase [K01113; EC 3.1.3.1]
LILAB_14485: sensor histidine kinase PhoR3 [K07768; EC 2.7.13.3]
LILAB_31885: phosphate ABC transporter periplasmic phosphate-binding protein [K02040]
LILAB_22720: S1C family peptidase [K04771; EC 3.4.21.107]
LILAB_13280: S1C family peptidase [K04771; EC 3.4.21.107]
LILAB_18195: S1C family peptidase [K04771; EC 3.4.21.107]
LILAB_29780: periplasmic serine protease [K04771; EC 3.4.21.107]
LILAB_28340: putative lipoprotein [K04771; EC 3.4.21.107]
LILAB_28980: sensor histidine kinase [K07641; EC 2.7.13.3]
LILAB_27750: RND family efflux transporter MFP subunit [K07799]
LILAB_35995: sensor histidine kinase [K07644; EC 2.7.13.3]
LILAB_03765: cation efflux system protein CusB [K07798]
LILAB_03770: cation efflux system protein CusA [K07787]
LILAB_19870: FliA/WhiG family RNA polymerase sigma factor [K02405]
LILAB_05840: cytochrome oxidase assembly protein [K02259; EC 1.17.99.9]
LILAB_07860: sensory box histidine kinase [K07652; EC 2.7.13.3]
LILAB_05590: sensory box histidine kinase [K07652; EC 2.7.13.3]
LILAB_35015: response regulator [K07668]
LILAB_10475: sensor histidine kinase [K07654; EC 2.7.13.3]
LILAB_16020: sensor histidine kinase [K07654; EC 2.7.13.3]
LILAB_08795: chromosomal replication initiator protein DnaA [K02313]
LILAB_12360: hypothetical protein [K14205; EC 2.3.2.3]
LILAB_14475: D-alanyl-D-alanine dipeptidase [K08641; EC 3.4.13.22]
LILAB_24790: D-alanyl-D-alanine carboxypeptidase family protein [K07260; EC 3.4.17.14]
LILAB_01905: response regulator [K02490]
LILAB_02325: histidine kinase family protein [K08082; EC 2.7.13.3]
LILAB_06795: Sensor protein lytS [K08082; EC 2.7.13.3]
LILAB_12325: sodium ABC transporter ATP-binding protein NatA [K09697; EC 7.2.2.4]
LILAB_12330: putative sodium ABC transporter permease [K09696]
LILAB_05150: response regulator [K07684]
LILAB_35275: putative nitrate reductase subunit gamma [K00374; EC 1.7.5.1, 1.7.99.-]
LILAB_28525: sensor histidine kinase [K07777; EC 2.7.13.3]
LILAB_25445: fatty acid desaturase family protein [K10255; EC 1.14.19.23, 1.14.19.45]
LILAB_34815: fatty acid desaturase family protein [K10255; EC 1.14.19.23, 1.14.19.45]
LILAB_27635: hypothetical protein [K27078]
LILAB_27620: spore coat protein domain-containing protein [K27078]
LILAB_27630: hypothetical protein [K07346]
LILAB_27625: outer membrane fimbrial usher porin family protein [K07347]
LILAB_33575: hypothetical protein [K02651]
LILAB_31200: putative Flp pilus assembly protein CpaB [K02279]
LILAB_23255: outer membrane secretin family protein [K02280]
LILAB_05005: type II/IV secretion system ATPase [K02283; EC 7.4.2.8]
LILAB_23260: type II/IV secretion system protein [K02283; EC 7.4.2.8]
LILAB_31195: type II secretion system protein F domain protein [K12510]
LILAB_31190: type II secretion system protein F domain protein [K12511]
LILAB_04410: Fis family sigma-54 dependent transcriptional regulator [K07712]
LILAB_26630: sigma-54 dependent transcription regulator [K07712]
LILAB_04155: glutamate--ammonia ligase [K01915; EC 6.3.1.2]
LILAB_35630: glutamine synthetase [K01915; EC 6.3.1.2]
LILAB_02645: sensor histidine kinase [K13598; EC 2.7.13.3]
LILAB_02650: sigma-54 dependent DNA-binding response regulator [K13599]
LILAB_27860: sigma-54 dependent transcription regulator [K02584]
LILAB_29115: sensor histidine kinase [K07709; EC 2.7.13.3]
LILAB_03250: sensory box histidine kinase [K07709; EC 2.7.13.3]
LILAB_02970: sensor histidine kinase FrgB [K07709; EC 2.7.13.3]
LILAB_06400: sensor histidine kinase [K07709; EC 2.7.13.3]
LILAB_16225: sensor histidine kinase [K07709; EC 2.7.13.3]
LILAB_24490: sensor histidine kinase [K07709; EC 2.7.13.3]
LILAB_29355: sensor histidine kinase/response regulator [K07709; EC 2.7.13.3]
LILAB_29365: sensor histidine kinase [K07709; EC 2.7.13.3]
LILAB_33585: sensor histidine kinase MrpA [K07709; EC 2.7.13.3]
LILAB_29470: sensor histidine kinase [K07709; EC 2.7.13.3]
LILAB_02505: sigma-54 dependent DNA-binding response regulator SasR [K07713]
LILAB_03245: sigma-54 dependent DNA-binding response regulator Nla19 [K07713]
LILAB_30920: sigma-54 dependent DNA-binding response regulator [K07713]
LILAB_29465: sigma-54 dependent DNA-binding response regulator [K07713]
LILAB_20255: sigma-54 dependent DNA-binding response regulator [K07713]
LILAB_16895: sigma-54 dependent transcription regulator [K07713]
LILAB_28325: sigma-54 dependent DNA-binding response regulator Nla6 [K07713]
LILAB_36375: sigma-54 dependent DNA-binding response regulator [K07714]
LILAB_33590: sigma-54 dependent DNA-binding response regulator MrpB [K07714]
LILAB_02975: sigma-54 dependent DNA-binding response regulator FrgC [K07714]
LILAB_02765: sigma-54 dependent DNA-binding response regulator Nla28 [K07714]
LILAB_04175: sigma-54 dependent transcription regulator [K07714]
LILAB_23850: sigma-54 activator protein ActB [K07714]
LILAB_29110: sigma-54 dependent DNA-binding response regulator [K07714]
LILAB_25760: sigma-54 dependent DNA-binding response regulator [K07714]
LILAB_04015: sigma-54 dependent DNA-binding response regulator [K07714]
LILAB_05250: short-chain fatty acid transporter [K02106]
LILAB_11485: acetyl-CoA acetyltransferase [K00626; EC 2.3.1.9]
LILAB_27155: acetyl-CoA acetyltransferase [K00626; EC 2.3.1.9]
LILAB_22580: sodium:dicarboxylate symporter family protein [K11103]
LILAB_36415: pilin regulatory protein PilS [K02668; EC 2.7.13.3]
LILAB_36410: pilin regulatory protein PilR [K02667]
LILAB_03320: RNA polymerase sigma-54 factor [K03092]
LILAB_36405: pilin [K02650]
LILAB_06940: sensory box histidine kinase [K11383; EC 2.7.13.3]
LILAB_30890: RNA polymerase sigma factor 54 [K07715]
LILAB_23195: sigma-54 dependent transcription regulator [K07715]
LILAB_29825: sigma-54 dependent transcription regulator [K07715]
LILAB_05215: CheR family methyltransferase [K00575; EC 2.1.1.80]
LILAB_10885: CheR methyltransferase SAM-binding domain-containing protein [K00575; EC 2.1.1.80]
LILAB_11665: putative chemotaxis protein methyltransferase CheR [K00575; EC 2.1.1.80]
LILAB_11605: chemotaxis protein methyltransferase CheR [K00575; EC 2.1.1.80]
LILAB_28845: protein methyltransferase FrzF [K00575; EC 2.1.1.80]
LILAB_31715: chemotaxis protein methyltransferase CheR [K00575; EC 2.1.1.80]
LILAB_33680: chemotaxis protein methyltransferase CheR [K00575; EC 2.1.1.80]
LILAB_28385: protein-glutamate O-methyltransferase [K00575; EC 2.1.1.80]
LILAB_16145: putative chemotaxis protein methyltransferase CheR [K00575; EC 2.1.1.80]
LILAB_21105: chemotaxis protein methyltransferase CheR [K00575; EC 2.1.1.80]
LILAB_12980: methyl-accepting chemotaxis protein DifA [K03406]
LILAB_11595: methyl-accepting chemotaxis protein [K03406]
LILAB_11655: methyl-accepting chemotaxis protein [K03406]
LILAB_04325: methyl-accepting chemotaxis protein [K03406]
LILAB_07565: methyl-accepting chemotaxis protein [K03406]
LILAB_21375: methyl-accepting chemotaxis protein [K03406]
LILAB_28375: methyl-accepting chemotaxis sensory transducer [K03406]
LILAB_11670: putative chemotaxis protein, CheW [K03408]
LILAB_12990: fibril biogenesis regulator DifC [K03408]
LILAB_11590: putative chemotaxis protein CheW [K03408]
LILAB_11660: putative chemotaxis protein CheW [K03408]
LILAB_28870: frizzy aggregation protein A [K03408]
LILAB_31730: chemotaxis protein CheW [K03408]
LILAB_31735: putative chemotaxis protein CheW [K03408]
LILAB_33725: chemotaxis coupling protein CheW [K03408]
LILAB_28380: CheW protein [K03408]
LILAB_21120: chemotaxis protein CheW [K03408]
LILAB_21100: chemotaxis coupling protein CheW [K03408]
LILAB_13000: histidine kinase DifE [K03407; EC 2.7.13.3]
LILAB_11585: putative chemotaxis protein CheA [K03407; EC 2.7.13.3]
LILAB_31740: CheW-like protein [K03407; EC 2.7.13.3]
LILAB_28370: CheA signal transduction histidine kinase [K03407; EC 2.7.13.3]
LILAB_21125: sensor histidine kinase/response regulator CheA4 [K03407; EC 2.7.13.3]
LILAB_16155: chemotaxis sensor histidine kinase/response regulator [K03407; EC 2.7.13.3]
LILAB_11650: sensor histidine kinase/response regulator [K03407; EC 2.7.13.3]
LILAB_28855: gliding motility regulatory protein [K03407; EC 2.7.13.3]
LILAB_33705: sensor histidine kinase/response regulator CheA3 [K03407; EC 2.7.13.3]
LILAB_12995: fibril biogenesis regulator DifD [K03413]
LILAB_11580: putative chemotaxis protein CheY [K03413]
LILAB_16240: response regulator [K03413]
LILAB_16135: putative chemotaxis protein CheY [K03413]
LILAB_31705: chemotaxis protein CheY [K03413]
LILAB_31745: chemotaxis protein CheY [K03413]
LILAB_11565: response regulator [K03413]
LILAB_07355: response regulator [K03413]
LILAB_16060: response regulator [K03413]
LILAB_30475: response regulator [K03413]
LILAB_05210: protein-glutamate methylesterase domain-containing protein [K03412; EC 3.1.1.61, 3.5.1.44]
LILAB_11610: protein-glutamate methylesterase [K03412; EC 3.1.1.61, 3.5.1.44]
LILAB_16160: putative protein-glutamate methylesterase CheB [K03412; EC 3.1.1.61, 3.5.1.44]
LILAB_28850: protein-glutatmate methylesterase FrzG [K03412; EC 3.1.1.61, 3.5.1.44]
LILAB_31710: protein-glutamate methylesterase [K03412; EC 3.1.1.61, 3.5.1.44]
LILAB_33685: protein-glutamate methylesterase CheB3 [K03412; EC 3.1.1.61, 3.5.1.44]
LILAB_21115: response regulator CheY4 [K02657]
LILAB_03710: sensor protein [K11354; EC 2.7.13.3]
LILAB_03705: response regulator [K11355]
LILAB_00995: response regulator [K11443]
LILAB_14795: sensor histidine kinase/response regulator [K13587; EC 2.7.13.3]
LILAB_17415: cyclic nucleotide-binding domain-containing protein [K10914]
LILAB_17575: cyclic nucleotide-binding domain-containing protein [K10914]
LILAB_27095: cyclic nucleotide-binding domain-containing protein [K10914]
LILAB_21210: cyclic nucleotide-binding domain-containing protein [K10914]
LILAB_33595: transcriptional regulator MrpC [K10914]
LILAB_11520: sensor histidine kinase [K15011; EC 2.7.13.3]
LILAB_15320: sensor histidine kinase [K15011; EC 2.7.13.3]
LILAB_11515: Fis family DNA-binding response regulator [K15012]
LILAB_15315: Fis family DNA-binding response regulator [K15012]
LILAB_06385: response regulator [K15012]
LILAB_29145: response regulator [K15012]
LILAB_06850: hypothetical protein [K08738]
LILAB_35175: putative bifunctional cbb3-type cytochrome c oxidase subunit I/II [K15862; EC 7.1.1.9]
LILAB_35170: cbb3-type cytochrome c oxidase subunit CcoQ [K00407]
LILAB_35165: cbb3-type cytochrome c oxidase subunit III [K00406]
LILAB_11905: cytochrome d ubiquinol oxidase subunit I [K00425; EC 7.1.1.7]
LILAB_11910: cytochrome bd ubiquinol oxidase subunit II [K00426; EC 7.1.1.7]
LILAB_29035: outer membrane efflux protein [K12340]
LILAB_27755: efflux transporter, outer membrane efflux protein [K12340]
LILAB_29120: putative outer membrane macrolide efflux protein [K12340]
LILAB_09220: polysaccharide biosynthesis/export protein [K01991]
LILAB_23905: polysaccharide biosynthesis/export protein [K01991]
LILAB_03125: UDP-N-acetylglucosamine 2-epimerase [K01791; EC 5.1.3.14]
LILAB_32135: endoglucanase [K01179; EC 3.2.1.4]
LILAB_07555: sensor histidine kinase/response regulator [K20974; EC 2.7.13.3]

The pathway described above: Two-component system - Corallococcus macrosporus HW-1
KEGG pathway mfu02020
Class: Environmental Information Processing > Signal transduction
